Organism: Chionis minor. Proteins placed by automatic annotation (unreviewed entries).

Member: cholesterol monooxygenase (side-chain-cleaving) (EC 1.14.15.6). Genes: Cyp11a1_0 (CHIMIN_R08310, A0A7K7F2D2), Cyp11a1_1 (CHIMIN_R15261, A0A7K7F2J0)
  6 reduced [adrenodoxin] + cholesterol + 3 O2 + 6 H(+) = 4-methylpentanal + pregnenolone + 6 oxidized [adrenodoxin] + 4 H2O [RHEA:35739]

Pathway: C21-steroid hormone metabolism (lipid metabolism) in Chionis minor.
